Histidine metabolism - Micromonospora halotolerans
KEGG pathway mhaw00340
Organism: Micromonospora halotolerans (Prokaryotes > Bacteria > Actinomycetota > Micromonospora)
Derived from the reference map by orthology, which does not show that the pathway is active here.
Class: Metabolism > Amino acid metabolism

[Histidine biosynthesis, PRPP => histidine (module M00026, complete in this genome)]
(1) 5-Phospho-alpha-D-ribose 1-diphosphate <=> 1-(5-Phospho-D-ribosyl)-ATP. 1-(5-Phospho-D-ribosyl)-ATP + Diphosphate <=> ATP + 5-Phospho-alpha-D-ribose 1-diphosphate (R01071, EC 2.4.2.17). Catalysed by ATP phosphoribosyltransferase: hisG (RMN56_00195).
(2) 1-(5-Phospho-D-ribosyl)-ATP => Phosphoribosyl-AMP. 1-(5-Phospho-D-ribosyl)-ATP + H2O <=> Phosphoribosyl-AMP + Diphosphate (R04035, EC 3.6.1.31). Catalysed by phosphoribosyl-ATP pyrophosphohydrolase: RMN56_00200.
(3) Phosphoribosyl-AMP => 5-(5-Phospho-D-ribosylaminoformimino)-1-(5-phosphoribosyl)-imidazole-4-carboxamide. Phosphoribosyl-AMP + H2O <=> 5-(5-Phospho-D-ribosylaminoformimino)-1-(5-phosphoribosyl)-imidazole-4-carboxamide (R04037, EC 3.5.4.19). Catalysed by phosphoribosyl-AMP cyclohydrolase: hisI (RMN56_21165).
(4) 5-(5-Phospho-D-ribosylaminoformimino)-1-(5-phosphoribosyl)-imidazole-4-carboxamide <=> N-(5'-Phospho-D-1'-ribulosylformimino)-5-amino-1-(5''-phospho-D-ribosyl)-4-imidazolecarboxamide (R04640, EC 5.3.1.16). Catalysed by phosphoribosyl isomerase A: priA (RMN56_21050).
(5) N-(5'-Phospho-D-1'-ribulosylformimino)-5-amino-1-(5''-phospho-D-ribosyl)-4-imidazolecarboxamide => D-erythro-1-(Imidazol-4-yl)glycerol 3-phosphate. N-(5'-Phospho-D-1'-ribulosylformimino)-5-amino-1-(5''-phospho-D-ribosyl)-4-imidazolecarboxamide + L-Glutamine <=> D-erythro-1-(Imidazol-4-yl)glycerol 3-phosphate + 1-(5'-Phosphoribosyl)-5-amino-4-imidazolecarboxamide + L-Glutamate (R04558, EC 4.3.2.10). Catalysed by imidazole glycerol-phosphate synthase subunit HisF: hisF (RMN56_21075); imidazole glycerol-phosphate synthase subunit HisH: hisH (RMN56_21040).
(6) D-erythro-1-(Imidazol-4-yl)glycerol 3-phosphate => 3-(Imidazol-4-yl)-2-oxopropyl phosphate. D-erythro-1-(Imidazol-4-yl)glycerol 3-phosphate <=> 3-(Imidazol-4-yl)-2-oxopropyl phosphate + H2O (R03457, EC 4.2.1.19). Catalysed by imidazoleglycerol-phosphate dehydratase: hisB (RMN56_21030).
(7) 3-(Imidazol-4-yl)-2-oxopropyl phosphate <=> L-Histidinol phosphate. L-Histidinol phosphate + 2-Oxoglutarate <=> 3-(Imidazol-4-yl)-2-oxopropyl phosphate + L-Glutamate (R03243, EC 2.6.1.9). Catalysed by histidinol-phosphate aminotransferase: hisC (RMN56_13590), cobC (RMN56_17890), RMN56_21025.
(8) L-Histidinol phosphate => L-Histidinol. L-Histidinol phosphate + H2O <=> L-Histidinol + Orthophosphate (R03013, EC 3.1.3.15). Catalysed by histidinol-phosphatase: hisN (RMN56_16565), RMN56_27645.
(9) L-Histidinol => L-Histidinal. L-Histidinol + NAD+ <=> L-Histidinal + NADH + H+ (R03012, EC 1.1.1.23). Catalysed by histidinol dehydrogenase: hisD (RMN56_21020).
(10) L-Histidinal => L-Histidine. L-Histidinal + H2O + NAD+ <=> L-Histidine + NADH + H+ (R01163, EC 1.1.1.23). Catalysed by histidinol dehydrogenase: hisD.

[Histidine degradation, histidine => N-formiminoglutamate => glutamate (module M00045, partly present)]
(1) L-Histidine => Urocanate. L-Histidine <=> Urocanate + Ammonia (R01168, EC 4.3.1.3). Catalysed by histidine ammonia-lyase: hutH (RMN56_05475).
(2) Urocanate => 4-Imidazolone-5-propanoate. 4-Imidazolone-5-propanoate <=> Urocanate + H2O (R02914, EC 4.2.1.49). Catalysed by urocanate hydratase: hutU (RMN56_05455).
(3) 4-Imidazolone-5-propanoate => N-Formimino-L-glutamate. 4-Imidazolone-5-propanoate + H2O <=> N-Formimino-L-glutamate (R02288, EC 3.5.2.7). Catalysed by imidazolonepropionase: hutI (RMN56_05470).
(4) N-Formimino-L-glutamate => N-Formyl-L-glutamate. Reaction R02286. No gene is listed for this step.
(5) N-Formyl-L-glutamate => L-Glutamate. Reaction R00525. No gene is listed for this step.

[Ergothioneine biosynthesis, bacteria, histidine => ergothioneine (module M01062, partly present)]
(1) L-Glutamate + L-Cysteine => gamma-L-Glutamyl-L-cysteine. ATP + L-Glutamate + L-Cysteine <=> ADP + Orthophosphate + gamma-L-Glutamyl-L-cysteine (R00894, EC 6.3.2.2). Catalysed by glutamate---cysteine ligase: egtA (RMN56_24835).
(2) New starting compound: L-Histidine => Hercynine. L-Histidine + 3 S-Adenosyl-L-methionine + H+ <=> Hercynine + 3 S-Adenosyl-L-homocysteine (R01169, EC 2.1.1.44). Catalysed by L-histidine Nalpha-methyltransferase: egtD (RMN56_24850).
(3) gamma-L-Glutamyl-L-cysteine + Hercynine => gamma-L-Glutamyl-S-(hercyn-2-yl)-L-cysteine S-oxide. Hercynine + gamma-L-Glutamyl-L-cysteine + Oxygen <=> gamma-L-Glutamyl-S-(hercyn-2-yl)-L-cysteine S-oxide + H2O (R11013, EC 1.14.99.50). Catalysed by gamma-glutamyl hercynylcysteine S-oxide synthase: egtB (RMN56_24840).
(4) gamma-L-Glutamyl-S-(hercyn-2-yl)-L-cysteine S-oxide => S-(Hercyn-2-yl)-L-cysteine S-oxide. gamma-L-Glutamyl-S-(hercyn-2-yl)-L-cysteine S-oxide + H2O <=> S-(Hercyn-2-yl)-L-cysteine S-oxide + L-Glutamate (R11021, EC 3.5.1.118). Catalysed by gamma-glutamyl hercynylcysteine S-oxide hydrolase: egtC (RMN56_24845).
(5) S-(Hercyn-2-yl)-L-cysteine S-oxide => Ergothioneine. Reaction R11023. No gene is listed for this step.

[Further reactions]
Imidazole-4-acetaldehyde => Imidazole-4-acetate. Imidazole-4-acetaldehyde + NAD+ + H2O <=> Imidazole-4-acetate + NADH + H+ (R04065, EC 1.2.1.3). Catalysed by aldehyde dehydrogenase (NAD+): RMN56_00665, RMN56_07640.
L-Histidine => Histamine. L-Histidine <=> Histamine + CO2 (R01167, EC 4.1.1.22). Catalysed by histidine decarboxylase: RMN56_22045.
N-Methylhistamine => Methylimidazole acetaldehyde. N-Methylhistamine + H2O + Oxygen <=> Methylimidazole acetaldehyde + Ammonia + Hydrogen peroxide (R04674, EC 1.4.3.4). Catalysed by monoamine oxidase: RMN56_23860.

[Modules complete in this genome]
Histidine biosynthesis, PRPP => histidine (M00026)
